# Jcr4S09760.20 targets (part 1 of 3)

Organism: Jatropha curcas
Source: PlantRegMap
Method: promoter scan with the factor's binding motif, no further support

Genes with the motif in their promoter (4640):
Jcr4S00699.90, Jcr4S25821.10, Jcr4U34588.10, Jcr4S03568.10, Jcr4S26405.10, Jcr4S28665.20, Jcr4S04178.30, Jcr4S00062.80, Jcr4S16516.20, Jcr4S09961.10, Jcr4S14868.20, Jcr4S17177.10, Jcr4S14572.10, Jcr4S01398.80, Jcr4S17979.10, Jcr4S01624.50, Jcr4S00114.10, Jcr4S04920.10, Jcr4S00328.30, Jcr4S14520.20, Jcr4S15325.20, Jcr4S05583.30, Jcr4S05837.30, Jcr4S00715.60, Jcr4S00154.150,
Jcr4U28890.10, Jcr4S06185.40, Jcr4S02243.10, Jcr4S09792.10, Jcr4S00012.50, Jcr4S01689.10, Jcr4S16951.20, Jcr4U34421.10, Jcr4S01164.10, Jcr4S00483.110, Jcr4S10341.10, Jcr4S02794.30, Jcr4S00643.10, Jcr4S03284.30, Jcr4S01328.20, Jcr4S09826.10, Jcr4U37619.10, Jcr4S13832.30, Jcr4S00936.30, Jcr4S19982.40, Jcr4S01104.10, Jcr4S19790.10, Jcr4S16431.30, Jcr4S20478.10, Jcr4S00137.160,
Jcr4S12974.20, Jcr4S00117.170, Jcr4S20926.20, Jcr4S02265.10, Jcr4S09414.20, Jcr4S00594.40, Jcr4S03841.20, Jcr4S05415.10, Jcr4S12782.10, Jcr4S12978.20, Jcr4U37406.10, Jcr4U38930.10, Jcr4S01349.30, Jcr4S26337.10, Jcr4S04507.60, Jcr4S22017.10, Jcr4S10193.30, Jcr4S11184.10, Jcr4S05068.10, Jcr4S00497.50, Jcr4S05718.30, Jcr4U38046.10, Jcr4S08792.10, Jcr4S07322.20, Jcr4S00803.80,
Jcr4S00340.70, Jcr4S00574.90, Jcr4S13608.10, Jcr4S00570.130, Jcr4S14233.30, Jcr4S18086.10, Jcr4S11738.20, Jcr4S10638.20, Jcr4S00819.20, Jcr4S08790.20, Jcr4S02337.10, Jcr4S09705.40, Jcr4S03933.10, Jcr4S19412.10, Jcr4S02951.30, Jcr4S02039.50, Jcr4U28893.10, Jcr4S01616.20, Jcr4S19135.10, Jcr4S03965.10, Jcr4S02943.30, Jcr4S07636.20, Jcr4S22115.10, Jcr4S16913.10, Jcr4S01602.20,
Jcr4S02667.10, Jcr4S02654.10, Jcr4S06554.20, Jcr4U29398.10, Jcr4S01405.70, Jcr4S00356.100, Jcr4S09774.30, Jcr4S02827.10, Jcr4S08552.20, Jcr4S05707.10, Jcr4S06788.40, Jcr4S04684.10, Jcr4S08352.20, Jcr4S11462.10, Jcr4S24641.10, Jcr4S07360.10, Jcr4S01724.50, Jcr4S06803.10, Jcr4S19238.10, Jcr4S01616.50, Jcr4S13964.10, Jcr4S09175.20, Jcr4S01518.70, Jcr4S08504.10, Jcr4S18716.10,
Jcr4S25150.10, Jcr4S28665.30, Jcr4S13516.30, Jcr4S03019.30, Jcr4S14729.10, Jcr4S00094.110, Jcr4S01679.50, Jcr4S12864.20, Jcr4S06025.30, Jcr4S26469.10, Jcr4S25474.10, Jcr4S22402.10, Jcr4S26918.10, Jcr4S06598.10, Jcr4S16722.10, Jcr4S04475.30, Jcr4S00739.30, Jcr4U34936.10, Jcr4S18581.10, Jcr4S00030.90, Jcr4S20319.10, Jcr4S17330.10, Jcr4S00843.120, Jcr4S11591.40, Jcr4U30655.20,
Jcr4S09145.20, Jcr4S17606.20, Jcr4S05047.30, Jcr4S00691.40, Jcr4S02166.10, Jcr4S05980.40, Jcr4S13695.20, Jcr4S27921.10, Jcr4S00005.290, Jcr4S00722.10, Jcr4S01597.40, Jcr4S00730.80, Jcr4S00944.10, Jcr4S00865.30, Jcr4S02727.60, Jcr4S00215.40, Jcr4S03381.10, Jcr4S00550.20, Jcr4S26767.10, Jcr4U34382.10, Jcr4S02923.20, Jcr4S10132.30, Jcr4S00845.160, Jcr4S27420.10, Jcr4S00344.30,
Jcr4S26888.20, Jcr4S12232.20, Jcr4S09873.50, Jcr4S21963.10, Jcr4S17610.10, Jcr4S00987.10, Jcr4U38610.10, Jcr4S07147.20, Jcr4S09399.20, Jcr4S03697.10, Jcr4S01465.30, Jcr4S12903.10, Jcr4S03252.10, Jcr4S02147.40, Jcr4S12545.10, Jcr4S05618.10, Jcr4S07109.20, Jcr4S02867.10, Jcr4S05104.10, Jcr4S17708.10, Jcr4S09397.10, Jcr4S11239.20, Jcr4S01158.20, Jcr4S21550.20, Jcr4S08550.20,
Jcr4S10812.20, Jcr4S00533.10, Jcr4S16221.10, Jcr4S17776.10, Jcr4S01649.40, Jcr4S27035.20, Jcr4S00458.180, Jcr4S08093.10, Jcr4S03203.30, Jcr4S04574.20, Jcr4U32593.10, Jcr4S26685.10, Jcr4S00409.60, Jcr4S02327.40, Jcr4S00619.40, Jcr4S00788.90, Jcr4S01675.20, Jcr4S00049.80, Jcr4S13893.10, Jcr4S01375.30, Jcr4U29356.10, Jcr4S26214.20, Jcr4S05657.30, Jcr4S16516.10, Jcr4S00065.130,
Jcr4S02558.40, Jcr4S12125.10, Jcr4S15651.20, Jcr4S19688.20, Jcr4S01250.30, Jcr4S02971.30, Jcr4S00034.220, Jcr4S05723.10, Jcr4S01048.30, Jcr4S22827.10, Jcr4S02633.20, Jcr4S26738.10, Jcr4S12597.10, Jcr4S00615.100, Jcr4S06259.20, Jcr4S14811.10, Jcr4S22238.20, Jcr4S01431.130, Jcr4U28978.30, Jcr4S00170.160, Jcr4S06907.10, Jcr4S11673.20, Jcr4S24887.10, Jcr4S00306.110, Jcr4S03670.30,
Jcr4S09622.20, Jcr4U29391.20, Jcr4S10259.20, Jcr4S19143.10, Jcr4S16568.20, Jcr4S00159.30, Jcr4U34740.10, Jcr4S15147.10, Jcr4S00345.70, Jcr4S16249.10, Jcr4S00050.40, Jcr4S13375.20, Jcr4S09911.10, Jcr4S04135.40, Jcr4U29709.10, Jcr4S00247.100, Jcr4S12306.10, Jcr4S00431.20, Jcr4S03933.20, Jcr4S00637.60, Jcr4S11140.20, Jcr4S04629.40, Jcr4S00206.40, Jcr4S06506.20, Jcr4S00092.70,
Jcr4S22749.10, Jcr4S01026.30, Jcr4S01763.60, Jcr4S12498.10, Jcr4S02879.20, Jcr4S04397.10, Jcr4S03069.20, Jcr4S08059.10, Jcr4S19277.10, Jcr4S00335.90, Jcr4U30318.10, Jcr4S16207.10, Jcr4S26999.10, Jcr4S18951.10, Jcr4S27571.20, Jcr4S00111.30, Jcr4S03984.10, Jcr4S17787.10, Jcr4S00835.30, Jcr4S00003.190, Jcr4S01416.90, Jcr4S06990.40, Jcr4S00685.50, Jcr4S21358.40, Jcr4S03327.20,
Jcr4S15017.10, Jcr4S08099.10, Jcr4S01664.40, Jcr4S06804.10, Jcr4S01514.50, Jcr4S02824.20, Jcr4S07979.10, Jcr4S00587.140, Jcr4S23586.10, Jcr4S00232.30, Jcr4S07578.10, Jcr4S07172.30, Jcr4U29443.20, Jcr4S09551.10, Jcr4S02109.20, Jcr4S27815.10, Jcr4U29910.10, Jcr4S00941.10, Jcr4S00750.40, Jcr4S21863.10, Jcr4S25988.30, Jcr4S06098.20, Jcr4S15318.20, Jcr4S08690.10, Jcr4S03711.20,
Jcr4S12780.10, Jcr4S04316.10, Jcr4S02521.40, Jcr4S00988.100, Jcr4S05761.40, Jcr4S01339.50, Jcr4U34374.10, Jcr4S02890.10, Jcr4S15438.10, Jcr4S03043.30, Jcr4U37045.10, Jcr4S09420.10, Jcr4S25178.10, Jcr4S06626.10, Jcr4S01695.10, Jcr4U28884.10, Jcr4S00066.230, Jcr4S13125.10, Jcr4S00836.90, Jcr4S01392.20, Jcr4S01557.20, Jcr4S01361.50, Jcr4S00306.30, Jcr4S01270.50, Jcr4S09573.10,
Jcr4S00782.30, Jcr4S01431.20, Jcr4U34299.10, Jcr4S00021.220, Jcr4S01996.20, Jcr4U33520.10, Jcr4S07942.10, Jcr4S05705.10, Jcr4S20134.30, Jcr4S12936.20, Jcr4S03214.20, Jcr4S00198.130, Jcr4S23895.10, Jcr4S00665.100, Jcr4S03231.30, Jcr4U30335.10, Jcr4S06631.10, Jcr4S01189.50, Jcr4S15092.20, Jcr4S00003.430, Jcr4S06995.10, Jcr4S01474.60, Jcr4S20309.20, Jcr4S00207.10, Jcr4S08349.20,
Jcr4S00534.100, Jcr4S03392.10, Jcr4S04112.10, Jcr4S00894.40, Jcr4S00352.60, Jcr4S09385.50, Jcr4S09058.10, Jcr4S01793.20, Jcr4S02321.50, Jcr4S05620.10, Jcr4S02590.30, Jcr4S04783.30, Jcr4S08462.10, Jcr4S10989.10, Jcr4S25125.10, Jcr4U36335.10, Jcr4S03205.10, Jcr4S00910.50, Jcr4U29923.10, Jcr4S00051.120, Jcr4S09314.20, Jcr4S04426.30, Jcr4S11634.20, Jcr4S02480.20, Jcr4S08608.20,
Jcr4S07010.10, Jcr4S10546.10, Jcr4S00653.10, Jcr4S06959.30, Jcr4S22463.10, Jcr4S00154.90, Jcr4S17323.10, Jcr4U35729.10, Jcr4S01908.10, Jcr4S01818.80, Jcr4S07052.10, Jcr4S06304.40, Jcr4S03859.20, Jcr4S04006.20, Jcr4S28466.10, Jcr4S00823.40, Jcr4S00050.140, Jcr4S02769.50, Jcr4S24243.10, Jcr4S17450.10, Jcr4S00343.110, Jcr4S05035.20, Jcr4S09474.20, Jcr4S00591.90, Jcr4S01062.70,
Jcr4S14684.10, Jcr4U31186.20, Jcr4S20530.20, Jcr4S21060.10, Jcr4S03995.30, Jcr4S02020.50, Jcr4S01820.20, Jcr4S00025.190, Jcr4S03475.10, Jcr4S00616.40, Jcr4S20572.10, Jcr4S26056.10, Jcr4S00168.160, Jcr4S00578.20, Jcr4S04617.30, Jcr4S08234.10, Jcr4S03514.20, Jcr4S04488.60, Jcr4S07472.10, Jcr4S03986.20, Jcr4S09191.10, Jcr4U34970.10, Jcr4S16493.10, Jcr4S03107.30, Jcr4U37428.30,
Jcr4S00003.120, Jcr4U29532.10, Jcr4S05651.20, Jcr4S06387.10, Jcr4S04764.10, Jcr4S01060.60, Jcr4S00775.30, Jcr4S02039.60, Jcr4S00258.50, Jcr4S23215.10, Jcr4S02614.20, Jcr4S24886.20, Jcr4S16247.30, Jcr4S04662.10, Jcr4S03475.20, Jcr4S10036.10, Jcr4S04635.70, Jcr4S04722.20, Jcr4S04866.10, Jcr4S06473.20, Jcr4S07574.20, Jcr4S00623.20, Jcr4U30683.10, Jcr4S02897.30, Jcr4S01175.70,
Jcr4S00632.30, Jcr4S07530.20, Jcr4S03023.20, Jcr4S03164.30, Jcr4S15788.10, Jcr4S16414.10, Jcr4S08930.10, Jcr4S01442.30, Jcr4S00800.30, Jcr4S01102.50, Jcr4S12588.10, Jcr4S09843.20, Jcr4S01254.50, Jcr4S25191.10, Jcr4S02404.10, Jcr4S04160.10, Jcr4S05250.20, Jcr4S02650.60, Jcr4S00401.50, Jcr4S00011.110, Jcr4S08267.40, Jcr4S00014.110, Jcr4S00230.10, Jcr4S00247.70, Jcr4S17057.20,
Jcr4S01255.20, Jcr4S03094.20, Jcr4S06329.10, Jcr4S00260.20, Jcr4S00844.30, Jcr4S11831.10, Jcr4S11354.10, Jcr4S23518.10, Jcr4S04656.40, Jcr4S02566.20, Jcr4S13373.20, Jcr4S07516.10, Jcr4S00177.30, Jcr4S04640.10, Jcr4S06687.10, Jcr4S01196.90, Jcr4U39086.10, Jcr4S13238.10, Jcr4S00279.120, Jcr4S13546.10, Jcr4S05989.50, Jcr4S07006.20, Jcr4S00253.60, Jcr4U35194.10, Jcr4S01212.20,
Jcr4S04088.20, Jcr4S01038.20, Jcr4S13220.20, Jcr4S06300.20, Jcr4S00898.40, Jcr4S01288.50, Jcr4S00158.10, Jcr4S00818.190, Jcr4S15922.30, Jcr4S02785.30, Jcr4S16251.20, Jcr4S00234.20, Jcr4S11085.10, Jcr4S00194.20, Jcr4S01735.10, Jcr4S24891.10, Jcr4S08384.10, Jcr4S01675.30, Jcr4S09208.40, Jcr4S01563.50, Jcr4S06593.10, Jcr4S13051.10, Jcr4S00599.10, Jcr4S00021.140, Jcr4S24198.10,
Jcr4S04389.60, Jcr4U34809.10, Jcr4S00005.300, Jcr4S00976.40, Jcr4S07012.10, Jcr4S01697.50, Jcr4S01221.60, Jcr4S01500.30, Jcr4S25753.10, Jcr4S05540.30, Jcr4S22460.10, Jcr4S21583.10, Jcr4S20820.10, Jcr4S01901.40, Jcr4U36143.10, Jcr4S25603.20, Jcr4S00126.150, Jcr4S05417.30, Jcr4S02483.10, Jcr4S01896.10, Jcr4S01297.30, Jcr4S00889.80, Jcr4S13722.10, Jcr4S05777.20, Jcr4S02377.20,
Jcr4S09576.50, Jcr4S00005.180, Jcr4S01676.50, Jcr4S13063.30, Jcr4S00418.80, Jcr4S06491.20, Jcr4S01796.50, Jcr4S26439.10, Jcr4S00686.90, Jcr4S00329.40, Jcr4S27099.30, Jcr4S21137.10, Jcr4S08128.10, Jcr4S12740.10, Jcr4S03385.60, Jcr4S20484.10, Jcr4S13683.20, Jcr4S19175.10, Jcr4S01556.50, Jcr4S20426.10, Jcr4S01502.10, Jcr4S13934.10, Jcr4S09298.10, Jcr4U32483.10, Jcr4S27965.20,
Jcr4U31241.10, Jcr4U30584.10, Jcr4S01563.30, Jcr4S00877.10, Jcr4S00100.90, Jcr4S04311.20, Jcr4S11091.40, Jcr4S28564.20, Jcr4S00539.40, Jcr4U38946.10, Jcr4S06042.30, Jcr4S02848.30, Jcr4S00453.50, Jcr4S01682.20, Jcr4S20743.10, Jcr4S01813.40, Jcr4S02695.30, Jcr4S13395.10, Jcr4S24812.10, Jcr4S18806.10, Jcr4S21493.30, Jcr4S12651.10, Jcr4S02201.20, Jcr4S27783.10, Jcr4S00155.60,
Jcr4S01664.10, Jcr4S00396.40, Jcr4S02509.10, Jcr4S11461.10, Jcr4S13448.10, Jcr4S01585.20, Jcr4S01480.30, Jcr4S00080.110, Jcr4S28229.20, Jcr4S03762.50, Jcr4S00899.30, Jcr4S20661.10, Jcr4U29829.10, Jcr4S27919.10, Jcr4S13567.30, Jcr4S02959.10, Jcr4S05206.20, Jcr4S07978.10, Jcr4S01901.50, Jcr4U33468.10, Jcr4S01945.40, Jcr4S06379.20, Jcr4S00478.40, Jcr4S02244.10, Jcr4S14279.10,
Jcr4S20733.10, Jcr4S04830.30, Jcr4S00005.40, Jcr4S00724.110, Jcr4S25853.20, Jcr4S17768.20, Jcr4S03600.60, Jcr4S02070.20, Jcr4S01391.10, Jcr4S19433.20, Jcr4S06491.40, Jcr4S00092.30, Jcr4S00725.60, Jcr4S05579.70, Jcr4S00575.50, Jcr4S08625.10, Jcr4S00922.80, Jcr4S00421.10, Jcr4S14595.10, Jcr4U31021.50, Jcr4S08000.10, Jcr4S03060.30, Jcr4S02561.20, Jcr4S18134.10, Jcr4S03266.20,
Jcr4S21142.20, Jcr4S25865.20, Jcr4S00547.10, Jcr4S11201.20, Jcr4S02095.10, Jcr4U31116.10, Jcr4U36604.10, Jcr4U36679.10, Jcr4S01653.20, Jcr4S05343.10, Jcr4S20069.30, Jcr4S02312.80, Jcr4S25945.10, Jcr4S04625.40, Jcr4S00725.90, Jcr4S01124.80, Jcr4S21599.10, Jcr4U30615.10, Jcr4S21465.30, Jcr4S15622.20, Jcr4S02379.10, Jcr4S03681.10, Jcr4S26409.10, Jcr4U30973.10, Jcr4S04136.30,
Jcr4S04385.10, Jcr4S02269.10, Jcr4U36896.10, Jcr4S03116.50, Jcr4S01217.70, Jcr4S00998.50, Jcr4S00091.80, Jcr4S08050.20, Jcr4S00464.20, Jcr4S01479.20, Jcr4S03746.70, Jcr4S03358.10, Jcr4S17340.10, Jcr4S06653.20, Jcr4S00013.150, Jcr4S10572.10, Jcr4S24519.10, Jcr4S01483.20, Jcr4S02735.20, Jcr4S25815.10, Jcr4S24250.10, Jcr4U30714.10, Jcr4S02119.10, Jcr4S00576.70, Jcr4S05451.40,
Jcr4U28965.20, Jcr4S01213.50, Jcr4U35580.10, Jcr4S27783.20, Jcr4S20049.20, Jcr4S00052.120, Jcr4S02877.60, Jcr4U31772.10, Jcr4S13727.10, Jcr4S05466.10, Jcr4S01774.50, Jcr4S00466.130, Jcr4S03925.10, Jcr4S24701.10, Jcr4S02922.30, Jcr4U34451.10, Jcr4S00030.40, Jcr4S11531.10, Jcr4S01752.100, Jcr4S19772.10, Jcr4S00126.60, Jcr4S06374.20, Jcr4S01820.30, Jcr4S08043.10, Jcr4S07271.20,
Jcr4S04362.40, Jcr4S09772.10, Jcr4S01444.90, Jcr4S05253.10, Jcr4S13051.20, Jcr4S26499.10, Jcr4S00689.10, Jcr4S03190.20, Jcr4S00590.60, Jcr4S28273.10, Jcr4S09734.20, Jcr4S05522.50, Jcr4S20097.10, Jcr4S00156.110, Jcr4S00859.30, Jcr4U30174.10, Jcr4S06435.20, Jcr4S12812.10, Jcr4S09267.20, Jcr4S00313.130, Jcr4S16605.20, Jcr4S23958.10, Jcr4U30981.10, Jcr4S11491.20, Jcr4S04235.30,
Jcr4S01533.10, Jcr4S03989.30, Jcr4S00004.20, Jcr4S06403.10, Jcr4U29249.10, Jcr4S02867.50, Jcr4S11857.10, Jcr4S08790.10, Jcr4S21069.10, Jcr4S23559.10, Jcr4S02300.20, Jcr4S03776.60, Jcr4S11602.30, Jcr4S02569.40, Jcr4S02665.30, Jcr4S13883.20, Jcr4S02719.30, Jcr4S08039.20, Jcr4S08598.10, Jcr4S03074.20, Jcr4S00005.310, Jcr4S00823.20, Jcr4S00006.280, Jcr4S02637.10, Jcr4S07344.20,
Jcr4S22811.10, Jcr4S02913.10, Jcr4S11014.30, Jcr4S06874.10, Jcr4S04221.20, Jcr4S28367.20, Jcr4S01988.20, Jcr4U33971.10, Jcr4S02997.10, Jcr4S16403.20, Jcr4S23487.10, Jcr4S03799.20, Jcr4S05746.10, Jcr4S01283.30, Jcr4S05662.40, Jcr4S00409.140, Jcr4S02256.20, Jcr4U29195.20, Jcr4S07116.20, Jcr4S01218.40, Jcr4S00987.20, Jcr4S02843.60, Jcr4S15889.20, Jcr4S10641.10, Jcr4S02382.30,
Jcr4S00066.80, Jcr4S00367.30, Jcr4S06321.40, Jcr4S26335.10, Jcr4S13615.10, Jcr4U32184.20, Jcr4S18189.10, Jcr4S06441.10, Jcr4S00275.90, Jcr4S03850.30, Jcr4S16082.50, Jcr4S02986.50, Jcr4S00386.60, Jcr4U29214.10, Jcr4S13079.10, Jcr4S09460.10, Jcr4S13058.40, Jcr4S03438.50, Jcr4S13133.10, Jcr4S04455.20, Jcr4S09110.10, Jcr4S05024.20, Jcr4S25928.10, Jcr4S01946.40, Jcr4S03869.20,
Jcr4S00100.150, Jcr4S07366.10, Jcr4S01573.50, Jcr4S00021.350, Jcr4S05022.20, Jcr4S12999.10, Jcr4S01800.10, Jcr4S05826.10, Jcr4S00307.30, Jcr4S19755.10, Jcr4S08175.30, Jcr4S24710.10, Jcr4S01221.130, Jcr4S03289.50, Jcr4S03036.30, Jcr4U33613.10, Jcr4S05926.20, Jcr4S09689.30, Jcr4S21565.20, Jcr4S09363.20, Jcr4S05656.10, Jcr4U35157.20, Jcr4S09396.10, Jcr4S00072.20, Jcr4S08370.20,
Jcr4S06694.10, Jcr4U34407.20, Jcr4S24164.10, Jcr4S01456.10, Jcr4S03851.40, Jcr4U30000.10, Jcr4S10710.10, Jcr4S08634.10, Jcr4S02245.60, Jcr4S11643.10, Jcr4S16748.20, Jcr4S01406.50, Jcr4S13035.30, Jcr4S04038.20, Jcr4U28980.30, Jcr4S13679.50, Jcr4S09212.10, Jcr4S02700.10, Jcr4S01866.100, Jcr4S13643.30, Jcr4S08083.10, Jcr4U30680.10, Jcr4S06784.30, Jcr4S23234.10, Jcr4S09727.10,
Jcr4S00149.30, Jcr4S03474.40, Jcr4S12197.10, Jcr4S02388.30, Jcr4S20357.30, Jcr4S00784.80, Jcr4S12852.10, Jcr4S01394.60, Jcr4S16797.10, Jcr4S03521.10, Jcr4U36063.10, Jcr4S00968.40, Jcr4S01442.40, Jcr4S06076.30, Jcr4S16970.20, Jcr4S02942.80, Jcr4S11280.10, Jcr4S01269.70, Jcr4S26568.20, Jcr4S09301.10, Jcr4S02902.50, Jcr4S02113.30, Jcr4S04105.10, Jcr4S14810.10, Jcr4S14316.20,
Jcr4S21307.10, Jcr4U31380.10, Jcr4S09412.10, Jcr4U30813.20, Jcr4S11005.30, Jcr4S14691.10, Jcr4S13695.30, Jcr4S09414.10, Jcr4S02641.10, Jcr4S14039.10, Jcr4S00390.30, Jcr4S02542.60, Jcr4S20290.10, Jcr4S01719.10, Jcr4S01880.80, Jcr4S00030.50, Jcr4S01142.60, Jcr4S00622.70, Jcr4S10555.10, Jcr4S08082.20, Jcr4S00945.100, Jcr4S20554.10, Jcr4U35337.10, Jcr4S00126.10, Jcr4U29207.10,
Jcr4S08484.10, Jcr4S19425.10, Jcr4S02890.60, Jcr4S08399.10, Jcr4S20667.10, Jcr4S09434.10, Jcr4U31736.20, Jcr4S00106.140, Jcr4S11565.10, Jcr4S01685.20, Jcr4S08327.40, Jcr4S00480.60, Jcr4S00665.140, Jcr4S15622.10, Jcr4U33767.10, Jcr4S23694.10, Jcr4U35315.10, Jcr4S11173.10, Jcr4S02012.10, Jcr4S01646.20, Jcr4S27876.30, Jcr4S26833.10, Jcr4S04827.20, Jcr4S00911.90, Jcr4S03224.50,
Jcr4U30993.20, Jcr4S19304.10, Jcr4S00150.180, Jcr4S08558.10, Jcr4S00460.100, Jcr4S22709.10, Jcr4S06951.40, Jcr4U29929.30, Jcr4S20395.10, Jcr4S20286.30, Jcr4S25608.10, Jcr4U29349.10, Jcr4S04099.20, Jcr4S04101.40, Jcr4S28474.10, Jcr4S28210.10, Jcr4S08933.10, Jcr4S08931.30, Jcr4S00898.80, Jcr4S06993.20, Jcr4S26403.30, Jcr4S25541.10, Jcr4S27084.20, Jcr4S01663.10, Jcr4S02781.50,
Jcr4S08578.20, Jcr4S00610.40, Jcr4S04900.30, Jcr4S02110.10, Jcr4S00395.100, Jcr4S03363.50, Jcr4S25998.10, Jcr4S14598.30, Jcr4S04925.40, Jcr4S23191.10, Jcr4S04393.30, Jcr4S14713.10, Jcr4S02570.10, Jcr4S00055.90, Jcr4U33413.10, Jcr4S16375.10, Jcr4S08934.20, Jcr4S07015.30, Jcr4S00613.10, Jcr4S01763.70, Jcr4S09808.10, Jcr4S00008.440, Jcr4S03341.10, Jcr4S03255.20, Jcr4S01038.60,
Jcr4S02373.60, Jcr4S08087.20, Jcr4S03345.30, Jcr4U37988.10, Jcr4S01921.40, Jcr4S00913.20, Jcr4S00348.20, Jcr4S19865.10, Jcr4S00505.10, Jcr4S19040.10, Jcr4U38566.10, Jcr4S05445.10, Jcr4S13174.10, Jcr4S19702.10, Jcr4S14200.10, Jcr4S11551.20, Jcr4S04139.40, Jcr4S00649.30, Jcr4S17798.10, Jcr4S03818.40, Jcr4S01014.50, Jcr4S00900.40, Jcr4S02720.30, Jcr4S02762.60, Jcr4U31491.10,
Jcr4S02643.50, Jcr4S16308.30, Jcr4S26844.10, Jcr4U32850.10, Jcr4S03342.80, Jcr4S09616.10, Jcr4S04264.30, Jcr4S07282.50, Jcr4U31515.10, Jcr4S00256.50, Jcr4S00003.410, Jcr4S00072.30, Jcr4S01122.70, Jcr4S05528.20, Jcr4S12691.20, Jcr4S06128.20, Jcr4S01312.40, Jcr4S00022.210, Jcr4S26443.20, Jcr4S20737.60, Jcr4U34455.10, Jcr4S11804.10, Jcr4S01996.40, Jcr4S13179.20, Jcr4S16521.20,
Jcr4S12738.20, Jcr4S03231.10, Jcr4S00003.180, Jcr4S01353.30, Jcr4U38867.10, Jcr4S00552.150, Jcr4S01941.40, Jcr4S00704.60, Jcr4S16897.20, Jcr4S05308.50, Jcr4S02799.10, Jcr4U29046.10, Jcr4S11745.30, Jcr4S14326.10, Jcr4S00064.140, Jcr4S28294.20, Jcr4S00333.20, Jcr4S00037.60, Jcr4U36776.10, Jcr4S02473.20, Jcr4S10984.10, Jcr4S01774.60, Jcr4S07682.10, Jcr4S09600.20, Jcr4S01651.10,
Jcr4S04415.20, Jcr4S05633.10, Jcr4S26865.20, Jcr4S00679.30, Jcr4S20632.10, Jcr4S02370.50, Jcr4S01177.40, Jcr4S01104.100, Jcr4S01207.20, Jcr4S28176.20, Jcr4S10365.20, Jcr4S00892.40, Jcr4S09806.30, Jcr4S05012.40, Jcr4S04757.20, Jcr4S02592.40, Jcr4S13213.30, Jcr4S00182.100, Jcr4S12815.20, Jcr4S03640.40, Jcr4S08004.20, Jcr4S22723.10, Jcr4S09348.50, Jcr4S02947.50, Jcr4S03325.50,
Jcr4S16552.10, Jcr4S26910.10, Jcr4S04046.30, Jcr4S10156.10, Jcr4S04285.30, Jcr4S26892.20, Jcr4U29921.30, Jcr4S01568.40, Jcr4S00101.90, Jcr4S13537.30, Jcr4S04643.20, Jcr4S01292.20, Jcr4S19814.20, Jcr4S07241.10, Jcr4S04243.40, Jcr4S21298.10, Jcr4S05376.30, Jcr4S00259.120, Jcr4S00752.40, Jcr4S20737.50, Jcr4S08836.10, Jcr4S01568.50, Jcr4S01533.40, Jcr4S21119.10, Jcr4S26244.10,
Jcr4S06310.10, Jcr4S03391.60, Jcr4S01234.60, Jcr4S00072.130, Jcr4S25166.10, Jcr4S05357.10, Jcr4S11112.10, Jcr4S14730.30, Jcr4S02411.10, Jcr4S16574.10, Jcr4S07928.10, Jcr4S14479.10, Jcr4S22927.10, Jcr4S02051.30, Jcr4S13793.30, Jcr4S12974.10, Jcr4S02148.40, Jcr4S20415.10, Jcr4S03189.30, Jcr4S02920.20, Jcr4S03524.30, Jcr4S01427.10, Jcr4S00141.40, Jcr4S13933.10, Jcr4S00027.130,
Jcr4S26053.20, Jcr4S00691.20, Jcr4S02527.10, Jcr4S00168.200, Jcr4S05776.10, Jcr4S00097.60, Jcr4S01797.60, Jcr4S01717.10, Jcr4S03494.20, Jcr4S00184.150, Jcr4S10854.10, Jcr4S11904.10, Jcr4S28561.10, Jcr4S12549.20, Jcr4U30500.10, Jcr4U32168.10, Jcr4S00574.80, Jcr4S00512.50, Jcr4S16945.10, Jcr4S19224.10, Jcr4S20685.20, Jcr4S00939.10, Jcr4S00009.20, Jcr4S04368.40, Jcr4S07733.10,
Jcr4S07874.10, Jcr4S01029.30, Jcr4S03805.10, Jcr4S00039.40, Jcr4S02558.20, Jcr4S00668.50, Jcr4S00454.10, Jcr4S15944.10, Jcr4S12537.20, Jcr4S02464.60, Jcr4S20766.20, Jcr4S00947.10, Jcr4S15585.10, Jcr4S09267.10, Jcr4S02743.20, Jcr4S00619.50, Jcr4S13805.10, Jcr4S20399.10, Jcr4S07787.50, Jcr4S00909.50, Jcr4S06248.20, Jcr4S00815.10, Jcr4S11296.20, Jcr4S04530.10, Jcr4S01183.60,
Jcr4U35136.10, Jcr4S19367.10, Jcr4S00735.50, Jcr4S09824.20, Jcr4S09032.20, Jcr4S28162.10, Jcr4S05162.10, Jcr4S13025.10, Jcr4S00340.80, Jcr4S16236.10, Jcr4S00028.130, Jcr4S00487.30, Jcr4S25183.10, Jcr4S14407.10, Jcr4S09423.10, Jcr4S02256.80, Jcr4S00080.90, Jcr4S07883.10, Jcr4S14729.20, Jcr4S10442.10, Jcr4S02764.10, Jcr4S02506.10, Jcr4S11844.20, Jcr4S27606.10, Jcr4S15342.10,
Jcr4S05186.10, Jcr4S05125.30, Jcr4S00020.10, Jcr4S04674.40, Jcr4S19776.10, Jcr4S02131.40, Jcr4S25925.10, Jcr4S00984.50, Jcr4U31988.10, Jcr4S08038.10, Jcr4S13737.10, Jcr4S04455.30, Jcr4S04254.40, Jcr4S02743.40, Jcr4S01329.30, Jcr4S00456.10, Jcr4S11149.20, Jcr4S10776.10, Jcr4S20118.20, Jcr4S27271.10, Jcr4S06775.40, Jcr4S09408.40, Jcr4S00057.110, Jcr4S16969.20, Jcr4S11748.10,
Jcr4S14856.20, Jcr4S08627.40, Jcr4S05442.20, Jcr4S00003.280, Jcr4S02860.20, Jcr4S06049.20, Jcr4S21407.10, Jcr4S06385.10, Jcr4U34143.20, Jcr4S07192.10, Jcr4S13248.10, Jcr4S22614.30, Jcr4S08541.20, Jcr4S03557.50, Jcr4S02595.10, Jcr4S00621.30, Jcr4S02979.10, Jcr4S03909.20, Jcr4S03442.20, Jcr4S00131.150, Jcr4S00017.10, Jcr4S26834.10, Jcr4S25240.10, Jcr4S28552.10, Jcr4S07989.20,
Jcr4S02110.70, Jcr4S21515.10, Jcr4S03736.10, Jcr4S00532.60, Jcr4S00006.230, Jcr4S05421.10, Jcr4S00030.130, Jcr4S13758.10, Jcr4S11811.10, Jcr4S00262.90, Jcr4S01156.90, Jcr4S10257.10, Jcr4S25617.10, Jcr4S05493.20, Jcr4S20969.20, Jcr4S03684.40, Jcr4S02498.40, Jcr4S10200.20, Jcr4S00079.30, Jcr4S00070.80, Jcr4U28960.30, Jcr4S20933.10, Jcr4S07677.10, Jcr4S08567.10, Jcr4S01018.20,
Jcr4S00953.60, Jcr4S12182.10, Jcr4S01119.30, Jcr4S01884.110, Jcr4S13113.20, Jcr4S00916.90, Jcr4S02791.40, Jcr4S00387.130, Jcr4S06972.30, Jcr4S16085.10, Jcr4S01105.10, Jcr4S04563.20, Jcr4S28423.20, Jcr4S00496.50, Jcr4S00502.100, Jcr4S18666.10, Jcr4S04971.20, Jcr4S07561.20, Jcr4S13005.10, Jcr4S12506.10, Jcr4S21053.30, Jcr4S13035.20, Jcr4S20418.20, Jcr4S03701.40, Jcr4S03536.10,
Jcr4S02623.20, Jcr4S28308.20, Jcr4S01039.30, Jcr4U33751.10, Jcr4S00449.60, Jcr4S00686.30, Jcr4S12966.20, Jcr4S02009.10, Jcr4S16740.10, Jcr4S10516.10, Jcr4S18761.30, Jcr4S02822.20, Jcr4S25776.20, Jcr4U31541.10, Jcr4S03949.30, Jcr4S09840.10, Jcr4S06118.30, Jcr4S02298.20, Jcr4S00051.30, Jcr4S00690.50, Jcr4S19596.10, Jcr4S00593.20, Jcr4S05374.10, Jcr4S27091.10, Jcr4S26925.10,
Jcr4S12040.10, Jcr4S00122.190, Jcr4S02147.50, Jcr4S10703.10, Jcr4S00074.60, Jcr4S00072.50, Jcr4S27591.10, Jcr4S04198.20, Jcr4S08753.10, Jcr4S06538.30, Jcr4S23924.10, Jcr4S03163.10, Jcr4S00796.10, Jcr4S01562.50, Jcr4S09315.30, Jcr4S07191.10, Jcr4S01424.10, Jcr4S00312.70, Jcr4S17027.20, Jcr4S03687.10, Jcr4S00591.40, Jcr4S14013.20, Jcr4U34092.10, Jcr4S00716.10, Jcr4S00375.50,
Jcr4U31137.10, Jcr4S01567.40, Jcr4S26060.10, Jcr4S11452.30, Jcr4U29909.10, Jcr4S00573.40, Jcr4S00867.60, Jcr4S00491.30, Jcr4S00198.60, Jcr4S06285.10, Jcr4S15597.20, Jcr4S01944.80, Jcr4S25758.10, Jcr4U35437.10, Jcr4S08271.20, Jcr4S02938.30, Jcr4S00539.150, Jcr4S00543.40, Jcr4S07321.20, Jcr4S01461.30, Jcr4S09601.10, Jcr4S02124.10, Jcr4S05298.10, Jcr4S12596.10, Jcr4S03986.40,
Jcr4S00050.100, Jcr4S20530.10, Jcr4S02704.30, Jcr4S23161.10, Jcr4S17682.10, Jcr4S19726.20, Jcr4S22575.10, Jcr4S16726.20, Jcr4S02864.10, Jcr4S00008.420, Jcr4S05115.40, Jcr4S05553.20, Jcr4U32642.10, Jcr4S20415.20, Jcr4S01323.60, Jcr4S04012.10, Jcr4S09352.60, Jcr4S00273.100, Jcr4S00153.70, Jcr4S00672.20, Jcr4S05202.10, Jcr4S16167.10, Jcr4S03753.30, Jcr4S26942.20, Jcr4S02898.60,
Jcr4S00995.10, Jcr4S00141.50, Jcr4S23583.10, Jcr4S01153.40, Jcr4S27794.20, Jcr4S00647.160, Jcr4S04940.20, Jcr4S09872.20, Jcr4S00788.80, Jcr4S07369.20, Jcr4S03683.30, Jcr4S04369.10, Jcr4S05567.10, Jcr4S08546.10, Jcr4S26894.20, Jcr4S01633.30, Jcr4S00882.50, Jcr4S00472.80, Jcr4S01115.20, Jcr4S09797.20, Jcr4S18076.10, Jcr4S00118.80, Jcr4S03337.10, Jcr4S02750.30, Jcr4S20831.20,
Jcr4S02603.40, Jcr4S07073.10, Jcr4S00037.100, Jcr4S27345.10, Jcr4S08351.10, Jcr4S16453.10, Jcr4S01514.40, Jcr4S26580.20, Jcr4S09847.10, Jcr4S01391.20, Jcr4S01769.30, Jcr4U33557.10, Jcr4S00360.40, Jcr4S13000.10, Jcr4S01331.60, Jcr4S01961.20, Jcr4S00616.110, Jcr4U31011.30, Jcr4S08048.20, Jcr4S25414.10, Jcr4S02300.10, Jcr4S01779.40, Jcr4S21254.20, Jcr4S00514.150, Jcr4S08409.10,
Jcr4S13215.20, Jcr4S00591.50, Jcr4S03791.50, Jcr4S01180.70, Jcr4S00891.90, Jcr4S02106.40, Jcr4S25797.10, Jcr4S03512.10, Jcr4S11325.20, Jcr4U29658.20, Jcr4S07572.10, Jcr4S16605.10, Jcr4S03199.40, Jcr4S06251.10, Jcr4S22602.10, Jcr4S00232.180, Jcr4S03468.30, Jcr4S02887.20, Jcr4S21315.10, Jcr4S05789.30, Jcr4S11204.10, Jcr4S03138.20, Jcr4S09929.10, Jcr4S00028.110, Jcr4U35529.10,
Jcr4S08087.10, Jcr4S01220.20, Jcr4S03072.10, Jcr4U29046.40, Jcr4S01936.70, Jcr4S21168.40, Jcr4S28578.10, Jcr4S04446.10, Jcr4S26196.10, Jcr4S00170.200, Jcr4S18400.10, Jcr4S04580.20, Jcr4S25543.10, Jcr4S17650.10, Jcr4S07718.10, Jcr4S00202.190, Jcr4S26316.10, Jcr4S00271.50, Jcr4S00211.90, Jcr4S23308.10, Jcr4S19683.10, Jcr4S00487.20, Jcr4S04603.20, Jcr4S08021.10, Jcr4S07720.20
